# Epstein-Barr virus infection - Leopardus geoffroyi (Geoffroy's cat)
KEGG pathway lgf05169
Organism: Leopardus geoffroyi (Geoffroy's cat) (Eukaryotes > Animals > Mammals > Carnivora)
Genes are placed on KEGG's reference pathway by orthology. The organism may not use every step.
Class: Human Diseases > Infectious disease: viral

## Interactions and regulation (reference wiring, genes placed by orthology)
* TLR2 activates MYD88.
* MYD88 activates IRAK4/IRAK1.
* IRAK4/IRAK1 activates TAB1/TAB2.
* NFKB1/RELA dissociates from NFKBIB/NFKBIA.
* NFKB1/RELA induces expression of TNF and IL6.
* FAS activates FADD.
* FADD activates CASP8.
* CASP8 activates CASP3 and BID.
* BID activates BAX/BAK1.
* BAX/BAK1 indirectly activates 123596914 [CYC].
* 123596914 [CYC] activates APAF1.
* APAF1 activates CASP9.
* CASP9 activates CASP3.
* EIF2AK2 activates FADD.
* RIGI activates MAVS.
* MAVS activates the complex of TRAF6 + MAP3K7 + TAB1/TAB2 and TRAF3.
* The complex of TRAF6 + MAP3K7 + TAB1/TAB2 activates CHUK/IKBKB/IKBKG by phosphorylation.
* CHUK/IKBKB/IKBKG phosphorylates NFKBIB/NFKBIA.
* TRAF3 activates the complex of TBK1 + IKBKE.
* The complex of TBK1 + IKBKE activates IRF7 and IRF3 by phosphorylation.
* IRF3 induces expression of 123592766 [IFNA]/123592775 [IFNA] and IFNB1.
* IRF7 induces expression of 123592766 [IFNA]/123592775 [IFNA] and IFNB1.
* IFNB1/123592766 [IFNA]/123592775 [IFNA] activates IFNAR1/IFNAR2.
* IFNAR1/IFNAR2 activates JAK1 and TYK2.
* JAK1 activates the complex of STAT1 + STAT2 + IRF9.
* The complex of STAT1 + STAT2 + IRF9 induces expression of EIF2AK2, OAS3/OAS2/OAS1, IRF7, CXCL10 and ISG15.
* TYK2 activates the complex of STAT1 + STAT2 + IRF9.
* The complex of TAP1/TAP2 + TAPBP binds the complex of PDIA3 + CALR.
* The complex of SIN3A + SAP30L/SAP30 + CIRSR + NCOR2 + HDAC1/HDAC2 inhibits RBPJL/RBPJ.
* RBPJL/RBPJ induces expression of 123587007 [CR2], HES1, FCER2, RUNX3 and MYC.
* USP7 activates TP53.
* TP53 induces expression of CDKN1A, GADD45G/GADD45A/GADD45B, BAX, BAK1, DDB2 and POLK.
* TRAF3/TRAF5 indirectly activates PIK3CD group (PIK3CD, PIK3CA, PIK3CB, PIK3R1, PIK3R2, 123597809 [PIK3R1_2_3]) and MAP3K14.
* MAP3K14 activates CHUK by phosphorylation.
* CHUK activates NFKB2 by phosphorylation.
* NFKB2 induces expression of FCER2, ENTPD3/ENTPD1/ENTPD8, CD40, CD44, ITGAL, CD58, ICAM1, VIM, TNFAIP3 and BCL2.
* PIK3CD group activates Phosphatidylinositol-3,4,5-trisphosphate.
* Phosphatidylinositol-3,4,5-trisphosphate activates AKT2/AKT1/AKT3.
* NFKB1/RELA induces expression of FCER2, ENTPD3/ENTPD1/ENTPD8, CD40, CD44, ITGAL, CD58, ICAM1, VIM, TNFAIP3 and BCL2.
* MDM2 inhibits TP53 by ubiquitination.
* TRADD indirectly activates MAP3K14.
* TRADD activates the complex of TRAF6 + TAB1/TAB2 + MAP3K7 and the complex of TRAF2 + RIPK1.
* The complex of TRAF2 + RIPK1 activates MAP2K3/MAP2K6.
* MAP2K3/MAP2K6 activates MAPK12 group (MAPK12, MAPK11, MAPK14, MAPK13) by phosphorylation.
* MAPK12 group activates JUN by phosphorylation.
* JUN induces expression of FCER2, ENTPD3/ENTPD1/ENTPD8, CD40, CD44, ITGAL, CD58, ICAM1, VIM, TNFAIP3 and BCL2.
* MAP3K7 activates CHUK/IKBKB/IKBKG and MAP2K4/MAP2K7 by phosphorylation.
* MAP2K4/MAP2K7 activates MAPK8/MAPK10/MAPK9 by phosphorylation.
* MAPK8/MAPK10/MAPK9 activates JUN by phosphorylation.
* NEDD4 inhibits LYN and SYK by ubiquitination.
* SYK activates PIK3CD group.
* PIK3CD group activates RAC1.
* LYN activates PIK3CD group.
* JAK3 activates the complex of STAT1 + STAT3.
* SKP2 inhibits CDKN1B by ubiquitination.
* CDKN1B inhibits the complex of CDK4/CDK6 + CCND1/CCND2/CCND3 and the complex of CDK2 + CCNA2 group (CCNA2, CCNA1, CCNE1, CCNE2).
* The complex of CDK2 + CCNA2 group phosphorylates RB1.
* RB1 dissociates from E2F1/E2F2/E2F3.
* The complex of CDK4/CDK6 + CCND1/CCND2/CCND3 phosphorylates RB1.
* CDKN1A inhibits the complex of CDK4/CDK6 + CCND1/CCND2/CCND3 and the complex of CDK2 + CCNA2 group.
* SKP2 activates RB1 by ubiquitination.
* LYN activates the complex of BTK + BLNK.
* LYN indirectly activates LYN.
* The complex of BTK + BLNK activates PLCG2.
* PLCG2 activates D-myo-Inositol 1,4,5-trisphosphate.
* SYK activates the complex of BTK + BLNK.
* SYK indirectly activates SYK.

## Genes
* PIK3CD (123599786): phosphatidylinositol-4,5-bisphosphate 3-kinase catalytic subunit alpha/beta/delta [K00922; EC 2.7.1.153]
* PIK3CA (123611221): phosphatidylinositol-4,5-bisphosphate 3-kinase catalytic subunit alpha/beta/delta [K00922; EC 2.7.1.153]
* PIK3CB (123611503): phosphatidylinositol-4,5-bisphosphate 3-kinase catalytic subunit alpha/beta/delta [K00922; EC 2.7.1.153]
* ENTPD3 (123575771): (RefSeq) ectonucleoside triphosphate diphosphohydrolase 3 isoform X1 [K01510; EC 3.6.1.5]
* ENTPD1 (123576869): (RefSeq) ectonucleoside triphosphate diphosphohydrolase 1 isoform X1 [K01510; EC 3.6.1.5]
* ENTPD8 (123592812): (RefSeq) ectonucleoside triphosphate diphosphohydrolase 8 isoform X1 [K01510; EC 3.6.1.5]
* APAF1 (123591125): apoptotic protease-activating factor [K02084]
* CDK4 (123591923): cyclin-dependent kinase 4 [K02089; EC 2.7.11.22]
* CDK6 (123606425): cyclin-dependent kinase 6 [K02091; EC 2.7.11.22]
* BAX (123578070): apoptosis regulator BAX [K02159]
* BCL2 (123588250): apoptosis regulator Bcl-2 [K02161]
* CASP3 (123585211): caspase 3 [K02187; EC 3.4.22.56]
* CDK2 (123590883): cyclin-dependent kinase 2 [K02206; EC 2.7.11.22]
* FADD (123602065): FAS-associated death domain protein [K02373]
* NFKB1 (123594761): nuclear factor NF-kappa-B p105 subunit [K02580]
* NFKBIB (123578984): NF-kappa-B inhibitor beta [K02581]
* 123597809: phosphoinositide-3-kinase regulatory subunit alpha/beta/delta [K02649]
* PIK3R1 (123606583): phosphoinositide-3-kinase regulatory subunit alpha/beta/delta [K02649]
* PIK3R2 (123607407): phosphoinositide-3-kinase regulatory subunit alpha/beta/delta [K02649]
* RIPK1 (123608104): receptor-interacting serine/threonine-protein kinase 1 [K02861; EC 2.7.11.1]
* PSMD2 (123611163): 26S proteasome regulatory subunit N1 [K03028]
* PSMD4 (123598683): 26S proteasome regulatory subunit N10 [K03029]
* PSMD14 (123598983): 26S proteasome regulatory subunit N11 [K03030]
* PSMD8 (123579010): 26S proteasome regulatory subunit N12 [K03031]
* PSMD1 (123599611): 26S proteasome regulatory subunit N2 [K03032]
* PSMD3 (123603604): 26S proteasome regulatory subunit N3 [K03033]
* PSMD12 (123604516): 26S proteasome regulatory subunit N5 [K03035]
* PSMD11 (123603317): 26S proteasome regulatory subunit N6 [K03036]
* PSMD6 (123605819): 26S proteasome regulatory subunit N7 [K03037]
* PSMD7 (123579386): 26S proteasome regulatory subunit N8 [K03038]
* PSMD13 (123602174): 26S proteasome regulatory subunit N9 [K03039]
* PSMC2 (123606347): 26S proteasome regulatory subunit T1 [K03061]
* PSMC1 (123584213): 26S proteasome regulatory subunit T2 [K03062]
* PSMC4 (123578950): 26S proteasome regulatory subunit T3 [K03063]
* PSMC6 (123583842): 26S proteasome regulatory subunit T4 [K03064]
* PSMC3 (123601662): 26S proteasome regulatory subunit T5 [K03065]
* PSMC5 (123603923): 26S proteasome regulatory subunit T6 [K03066]
* TNF (123609595): tumor necrosis factor superfamily, member 2 [K03156]
* CD40 (123580095): (RefSeq) tumor necrosis factor receptor superfamily member 5 isoform X1 [K03160]
* TRADD (123579303): tumor necrosis factor receptor type 1-associated DEATH domain protein [K03171]
* TRAF2 (123593499): TNF receptor-associated factor 2 [K03173; EC 2.3.2.27]
* TRAF3 (123582095): TNF receptor-associated factor 3 [K03174]
* TRAF6 (123601604): TNF receptor-associated factor 6 [K03175; EC 2.3.2.27]
* POLK (123606917): DNA polymerase kappa [K03511; EC 2.7.7.7]
* SKP2 (123577882): F-box and leucine-rich repeat protein 1 (S-phase kinase-associated protein 2) [K03875]
* 123587007: complement receptor type 2-like isoform X1 [K04012]
* MYC (123585460): Myc proto-oncogene protein [K04377]
* FAS (123576392): (RefSeq) tumor necrosis factor receptor superfamily member 6 isoform X1 [K04390]
* RAC1 (123589226): Ras-related C3 botulinum toxin substrate 1 [K04392]
* CASP8 (123599308): caspase 8 [K04398; EC 3.4.22.61]
* CASP9 (123597226): caspase 9 [K04399; EC 3.4.22.62]
* GADD45G (123593007): growth arrest and DNA-damage-inducible protein [K04402]
* GADD45A (123598041): growth arrest and DNA-damage-inducible protein [K04402]
* GADD45B (123605061): growth arrest and DNA-damage-inducible protein [K04402]
* TAB1 (123591494): TAK1-binding protein 1 [K04403]
* TAB2 (123609147): TAK1-binding protein 2 [K04404]
* MAP3K7 (123608738): mitogen-activated protein kinase kinase kinase 7 [K04427; EC 2.7.11.25]
* MAP2K4 (123603027): mitogen-activated protein kinase kinase 4 [K04430; EC 2.7.12.2]
* MAP2K7 (123607320): mitogen-activated protein kinase kinase 7 [K04431; EC 2.7.12.2]
* MAP2K3 (123603147): mitogen-activated protein kinase kinase 3 [K04432; EC 2.7.12.2]
* MAP2K6 (123603984): mitogen-activated protein kinase kinase 6 [K04433; EC 2.7.12.2]
* MAPK8 (123576734): mitogen-activated protein kinase 8/9/10 (c-Jun N-terminal kinase) [K04440; EC 2.7.11.24]
* MAPK10 (123595735): mitogen-activated protein kinase 8/9/10 (c-Jun N-terminal kinase) [K04440; EC 2.7.11.24]
* MAPK9 (123601382): mitogen-activated protein kinase 8/9/10 (c-Jun N-terminal kinase) [K04440; EC 2.7.11.24]
* MAPK12 (123590106): p38 MAP kinase [K04441; EC 2.7.11.24]
* MAPK11 (123590107): p38 MAP kinase [K04441; EC 2.7.11.24]
* MAPK14 (123609628): p38 MAP kinase [K04441; EC 2.7.11.24]
* MAPK13 (123609632): p38 MAP kinase [K04441; EC 2.7.11.24]
* JUN (123597974): transcription factor AP-1 [K04448]
* TP53 (123604339): tumor protein p53 [K04451]
* AKT2 (123578945): RAC serine/threonine-protein kinase [K04456; EC 2.7.11.1]
* AKT1 (123584351): RAC serine/threonine-protein kinase [K04456; EC 2.7.11.1]
* AKT3 (123585219): RAC serine/threonine-protein kinase [K04456; EC 2.7.11.1]
* MAP3K14 (123603855): mitogen-activated protein kinase kinase kinase 14 [K04466; EC 2.7.11.25]
* CHUK (123576947): inhibitor of nuclear factor kappa-B kinase subunit alpha [K04467; EC 2.7.11.10]
* NFKB2 (123577002): nuclear factor of kappa light polypeptide gene enhancer in B-cells 2 [K04469]
* CCND1 (123602056): G1/S-specific cyclin-D1 [K04503]
* STAT3 (123603733): signal transducer and activator of transcription 3 [K04692]
* IRF9 (123583437): interferon regulatory factor 9 [K04693]
* BID (123591267): BH3 interacting domain death agonist [K04726]
* MYD88 (123575816): myeloid differentiation primary response protein MyD88 [K04729]
* IRAK1 (123595024): interleukin-1 receptor-associated kinase 1 [K04730; EC 2.7.11.1]
* IRAK4 (123591916): interleukin-1 receptor-associated kinase 4 [K04733; EC 2.7.11.1]
* NFKBIA (123583563): NF-kappa-B inhibitor alpha [K04734]
* RELA (123602296): transcription factor p65 [K04735]
* IFNAR1 (123610638): interferon receptor 1 [K05130]
* IFNAR2 (123610640): interferon receptor 2 [K05131]
* IL6 (123606540): interleukin 6 [K05405]
* TBK1 (123591155): TANK-binding kinase 1 [K05410; EC 2.7.11.10]
* IRF3 (123578734): interferon regulatory factor 3 [K05411]
* 123592766: interferon alpha-like [K05414]
* 123592775: interferon alpha [K05414]
* IFNB1 (123593203): interferon beta [K05415]
* TAP1 (123608213): ATP-binding cassette, subfamily B (MDR/TAP), member 2 [K05653; EC 7.4.2.14]
* TAP2 (123608212): ATP-binding cassette, subfamily B (MDR/TAP), member 3 [K05654; EC 7.4.2.14]
* ITGAL (123588850): (RefSeq) integrin alpha-L isoform X1 [K05718]
* LYN (123586240): tyrosine-protein kinase Lyn [K05854; EC 2.7.10.2]
* SYK (123593801): spleen tyrosine kinase [K05855; EC 2.7.10.2]
* PLCG2 (123577697): phosphatidylinositol phospholipase C, gamma-2 [K05859; EC 3.1.4.11]
* RBPJL (123580141): recombining binding protein suppressor of hairless [K06053]
* RBPJ (123596096): recombining binding protein suppressor of hairless [K06053]
* HES1 (123611070): hairy and enhancer of split 1 [K06054]
* SNW1 (123584141): SNW domain-containing protein 1 [K06063]
* NCOR2 (123587453): nuclear receptor co-repressor 2 [K06065]
* CIRSR (123599097): CBF1 interacting corepressor [K06066]
* HDAC1 (123597533): histone deacetylase 1/2 [K06067; EC 3.5.1.98]
* HDAC2 (123608888): histone deacetylase 1/2 [K06067; EC 3.5.1.98]
* CD44 (123601585): (RefSeq) CD44 antigen isoform X1 [K06256]
* CD3D (123600744): (RefSeq) T-cell surface glycoprotein CD3 delta chain isoform X1 [K06450]
* CD3E (123600742): (RefSeq) T-cell surface glycoprotein CD3 epsilon chain [K06451]
* CD3G (123600743): (RefSeq) T-cell surface glycoprotein CD3 gamma chain [K06452]
* CD247 (123585183): (RefSeq) T-cell surface glycoprotein CD3 zeta chain [K06453]
* CD19 (123589064): (RefSeq) B-lymphocyte antigen CD19 isoform X1 [K06465]
* FCER2 (123607330): (RefSeq) low affinity immunoglobulin epsilon Fc receptor isoform X1 [K06468]
* ICAM1 (123605262): (RefSeq) intercellular adhesion molecule 1 isoform X1 [K06490]
* CD58 (123598527): (RefSeq) lymphocyte function-associated antigen 3 isoform X1 [K06492]
* RB1 (123597328): retinoblastoma-associated protein [K06618]
* E2F3 (123607971): transcription factor E2F3 [K06620]
* CDKN1B (123591349): cyclin-dependent kinase inhibitor 1B [K06624]
* CDKN1A (123608290): cyclin-dependent kinase inhibitor 1A [K06625]
* CCNE1 (123579077): G1/S-specific cyclin-E1 [K06626]
* CCNE2 (123585752): G1/S-specific cyclin-E1 [K06626]
* CCNA2 (123593062): cyclin-A [K06627]
* CCNA1 (123596006): cyclin-A [K06627]
* MDM2 (123591363): E3 ubiquitin-protein ligase Mdm2 [K06643; EC 2.3.2.27]
* ADRM1 (123579900): 26S proteasome regulatory subunit N13 [K06691]
* 123609888: LOW QUALITY PROTEIN: HLA class II histocompatibility antigen, DP alpha 1 chain [K06752]
* IKBKB (123588320): inhibitor of nuclear factor kappa-B kinase subunit beta [K07209; EC 2.7.11.10]
* IKBKG (123594797): inhibitor of nuclear factor kappa-B kinase subunit gamma [K07210]
* IKBKE (123586783): inhibitor of nuclear factor kappa-B kinase subunit epsilon [K07211; EC 2.7.11.10]
* BTK (123594175): Bruton agammaglobulinemia tyrosine kinase [K07370; EC 2.7.10.2]
* BLNK (123576879): B-cell linker protein [K07371]
* VIM (123590343): vimentin [K07606]
* B2M (123583096): beta-2-microglobulin [K08055]
* PDIA3 (123583110): protein disulfide-isomerase A3 [K08056; EC 5.3.4.1]
* CALR (123605346): calreticulin [K08057]
* TAPBP (123608236): TAP binding protein (tapasin) [K08058]
* 123596914: cytochrome c, testis-specific-like [K08738]
* RUNX3 (123599846): runt-related transcription factor 3 [K09279]
* E2F2 (123597367): transcription factor E2F2 [K09389]
* IRF7 (123602139): interferon regulatory factor 7 [K09447]
* TRAF5 (123584845): TNF receptor-associated factor 5 [K09849]
* DDB2 (123601655): DNA damage-binding protein 2 [K10140]
* CCND2 (123591183): G1/S-specific cyclin-D2 [K10151]
* CCND3 (123608366): G1/S-specific cyclin-D3 [K10152]
* TLR2 (123591244): (RefSeq) toll-like receptor 2 [K10159]
* NEDD4 (123582976): E3 ubiquitin-protein ligase NEDD4 [K10591; EC 2.3.2.26]
* SEM1 (123606460): 26 proteasome complex subunit DSS1 [K10881]
* 123609915: 26 proteasome complex subunit DSS1 [K10881]
* JAK1 (123598014): Janus kinase 1 [K11217; EC 2.7.10.2]
* JAK3 (123607393): Janus kinase 3 [K11218; EC 2.7.10.2]
* TYK2 (123605271): non-receptor tyrosine-protein kinase TYK2 [K11219; EC 2.7.10.2]
* STAT1 (123599236): signal transducer and activator of transcription 1 [K11220]
* STAT2 (123590917): signal transducer and activator of transcription 2 [K11221]
* SIN3A (123582689): paired amphipathic helix protein Sin3a [K11644]
* USP7 (123589605): ubiquitin carboxyl-terminal hydrolase 7 [K11838; EC 3.4.19.12]
* TNFAIP3 (123609074): tumor necrosis factor, alpha-induced protein 3 [K11859; EC 3.4.19.12]
* ISG15 (123596988): ubiquitin cross-reactive protein [K12159]
* RIGI (123593145): ATP-dependent RNA helicase DDX58 [K12646; EC 5.6.2.6]
* MAVS (123580455): mitochondrial antiviral-signaling protein [K12648]
* CXCL10 (123595831): C-X-C motif chemokine 10 [K12671]
* BAK1 (123608251): Bcl-2 homologous antagonist/killer [K14021]
* OAS3 (123588420): 2'-5'-oligoadenylate synthetase [K14216; EC 2.7.7.84]
* OAS2 (123588421): 2'-5'-oligoadenylate synthetase [K14216; EC 2.7.7.84]
* OAS1 (123588546): 2'-5'-oligoadenylate synthetase [K14216; EC 2.7.7.84]
* EIF2AK2 (123581236): eukaryotic translation initiation factor 2-alpha kinase 2 [K16195; EC 2.7.11.1]
* BCL2L11 (123581141): Bcl-2-like protein 11 [K16341]
* E2F1 (123580295): transcription factor E2F1 [K17454]
* SAP30L (123575801): histone deacetylase complex subunit SAP30 [K19202]
* SAP30 (123590089): histone deacetylase complex subunit SAP30 [K19202]
* TAPBPL (123590043): tapasin-related protein [K28445]
